2-Oxocarboxylic acid metabolism in Kluyveromyces marxianus
Subsystem of ecModel_batch_improved (Yeast-Species-GEMs, ec_Kluyveromyces_marxianus_GEM), a genome-scale metabolic model of Kluyveromyces marxianus. It holds 115 reactions and 32 genes.

- H2O + oxaloacetate + propionyl-CoA → 2-methylcitrate + CoA + H+ in the mitochondrion. 2-methylcitrate synthase (EC 2.3.3.1), encoded by W0TFA8_KLUMD.
- 2-oxoglutarate + acetyl-CoA + H2O → CoA + H+ + homocitrate in the nucleus. homocitrate synthase (EC 2.3.3.14), encoded by W0TI30_KLUMD or W0TI30_KLUMD.
- (2S)-2-isopropyl-3-oxosuccinate [mitochondrion] + H+ [mitochondrion] + 2.2474e-07 prot_W0T5N8 [cytoplasm] → 4-methyl-2-oxopentanoate [mitochondrion] + CO2 [mitochondrion]. 2-oxo-4-methyl-3-carboxypentanoate decarboxylation (No1), encoded by W0T5N8_KLUMD.
- 4-methyl-2-oxopentanoate [mitochondrion] + L-glutamate [mitochondrion] + 2.584e-07 prot_W0T5N8 [cytoplasm] → 2-oxoglutarate [mitochondrion] + L-leucine [mitochondrion]. leucine transaminase (reversible) (No1), encoded by W0T5N8_KLUMD.
- 2-oxoglutarate + L-alanine → L-glutamate + pyruvate in the mitochondrion. L-alanine transaminase (EC 2.6.1.2), encoded by W0TAU8_KLUMD.
- 2-acetamido-5-oxopentanoate + L-glutamate → 2-oxoglutarate + N(2)-acetyl-L-ornithine in the mitochondrion. acteylornithine transaminase (EC 2.6.1.11), encoded by W0TIQ0_KLUMD.
- 2-oxoglutarate + acetyl-CoA + H2O → CoA + H+ + homocitrate in the mitochondrion. homocitrate synthase (EC 2.3.3.14), encoded by W0TI30_KLUMD or W0TI30_KLUMD.
- homocitrate [mitochondrion] + 0.00011111 prot_W0T899 [cytoplasm] → but-1-ene-1,2,4-tricarboxylic acid [mitochondrion] + H2O [mitochondrion]. 2-methylcitrate dehydratase (No1), encoded by W0T899_KLUMD.
- but-1-ene-1,2,4-tricarboxylic acid + H2O → pmet_r_0542 in the mitochondrion. homoacontinate hydratase (arm), encoded by W0T7K6_KLUMD or W0T899_KLUMD or W0T2Z0_KLUMD.
- 0.00037037 prot_W0T7K6 [cytoplasm] + pmet_r_0542 [mitochondrion] → homoisocitrate [mitochondrion]. homoacontinate hydratase (No1), encoded by W0T7K6_KLUMD.
- homoisocitrate + NAD → 2-oxoadipic acid + CO2 + H+ + NADH in the mitochondrion. homoisocitrate dehydrogenase (EC 1.1.1.87), encoded by W0TI04_KLUMD.
- homoisocitrate → pmet_r_0542_REV in the mitochondrion. homoacontinate hydratase (reversible) (arm), encoded by W0T7K6_KLUMD or W0T899_KLUMD or W0T2Z0_KLUMD.
- 1.382e-10 prot_W0T7K6 [cytoplasm] + pmet_r_0542_REV [mitochondrion] → but-1-ene-1,2,4-tricarboxylic acid [mitochondrion] + H2O [mitochondrion]. homoacontinate hydratase (reversible) (No1), encoded by W0T7K6_KLUMD.
- but-1-ene-1,2,4-tricarboxylic acid [mitochondrion] + H2O [mitochondrion] + 0.00011111 prot_W0T899 [cytoplasm] → homocitrate [mitochondrion]. 2-methylcitrate dehydratase (reversible) (No1), encoded by W0T899_KLUMD.
- 0.00011111 prot_W0T899 [cytoplasm] + pmet_r_0542_REV [mitochondrion] → but-1-ene-1,2,4-tricarboxylic acid [mitochondrion] + H2O [mitochondrion]. homoacontinate hydratase (reversible) (No2), encoded by W0T899_KLUMD.
- 1.382e-10 prot_W0T2Z0 [cytoplasm] + pmet_r_0542_REV [mitochondrion] → but-1-ene-1,2,4-tricarboxylic acid [mitochondrion] + H2O [mitochondrion]. homoacontinate hydratase (reversible) (No3), encoded by W0T2Z0_KLUMD.
- 0.00011111 prot_W0T899 [cytoplasm] + pmet_r_0542 [mitochondrion] → homoisocitrate [mitochondrion]. homoacontinate hydratase (No2), encoded by W0T899_KLUMD.
- 0.00037037 prot_W0T2Z0 [cytoplasm] + pmet_r_0542 [mitochondrion] → homoisocitrate [mitochondrion]. homoacontinate hydratase (No3), encoded by W0T2Z0_KLUMD.
- 2-oxoglutarate [mitochondrion] + L-isoleucine [mitochondrion] + 2.584e-07 prot_W0T5N8 [cytoplasm] → (S)-3-methyl-2-oxopentanoate [mitochondrion] + L-glutamate [mitochondrion]. isoleucine transaminase (No1), encoded by W0T5N8_KLUMD.
- (S)-3-methyl-2-oxopentanoate [mitochondrion] + L-glutamate [mitochondrion] + 2.584e-07 prot_W0T5N8 [cytoplasm] → 2-oxoglutarate [mitochondrion] + L-isoleucine [mitochondrion]. isoleucine transaminase (reversible) (No1), encoded by W0T5N8_KLUMD.
- 2-oxoglutarate [mitochondrion] + erythro-4-hydroxy-L-glutamic acid [mitochondrion] + 8.6266e-07 prot_W0T718 [cytoplasm] → 4-hydroxy-2-oxoglutarate [mitochondrion] + L-glutamate [mitochondrion]. L-erythro-4-hydroxyglutamate:2-oxoglutarate aminotransferase (No1), encoded by W0T718_KLUMD.
- L-glutamate + pyruvate → 2-oxoglutarate + L-alanine in the mitochondrion. L-alanine transaminase (reversible) (EC 2.6.1.2), encoded by W0TAU8_KLUMD.
- 2-oxoglutarate [mitochondrion] + L-leucine [mitochondrion] + 3.0933e-07 prot_W0T5N8 [cytoplasm] → 4-methyl-2-oxopentanoate [mitochondrion] + L-glutamate [mitochondrion]. leucine transaminase (No1), encoded by W0T5N8_KLUMD.
- L-glutamate [mitochondrion] + oxaloacetate [mitochondrion] + 4.8393e-07 prot_W0T718 [cytoplasm] → 2-oxoglutarate [mitochondrion] + L-aspartate [mitochondrion]. aspartate transaminase (No1), encoded by W0T718_KLUMD.
- 2-oxoglutarate [mitochondrion] + L-valine [mitochondrion] + 2.2474e-07 prot_W0T5N8 [cytoplasm] → 3-methyl-2-oxobutanoate [mitochondrion] + L-glutamate [mitochondrion]. valine transaminase, mitochondiral (No1), encoded by W0T5N8_KLUMD.
- 3-methyl-2-oxobutanoate + acetyl-CoA + H2O → 2-isopropylmalate + CoA + H+ in the mitochondrion. 2-isopropylmalate synthase (EC 2.3.3.13), encoded by W0TD08_KLUMD or W0TE03_KLUMD.
- 3-methyl-2-oxobutanoate [mitochondrion] + L-glutamate [mitochondrion] + 2.584e-07 prot_W0T5N8 [cytoplasm] → 2-oxoglutarate [mitochondrion] + L-valine [mitochondrion]. valine transaminase, mitochondiral (reversible) (No1), encoded by W0T5N8_KLUMD.
- acetyl-CoA + L-glutamate → pmet_r_0761 in the mitochondrion. N-acteylglutamate synthase (arm), encoded by W0T778_KLUMD or W0TCW7_KLUMD.
- pmet_r_0761 [mitochondrion] + 1.1273e-06 prot_W0T778 [cytoplasm] → CoA [mitochondrion] + H+ [mitochondrion] + N-acetyl-L-glutamate [mitochondrion]. N-acteylglutamate synthase (No1), encoded by W0T778_KLUMD.
- ATP + N-acetyl-L-glutamate → ADP + N-acetyl-L-gamma-glutamyl phosphate in the mitochondrion. acetylglutamate kinase (EC 1.2.1.38, 2.7.2.8), encoded by W0TG27_KLUMD.
- H+ + N-acetyl-L-gamma-glutamyl phosphate + NADPH → 2-acetamido-5-oxopentanoate + NADP(+) + phosphate in the mitochondrion. N-acetyl-g-glutamyl-phosphate reductase (EC 1.2.1.38, 2.7.2.8), encoded by W0TG27_KLUMD.
- isocitrate + NADP(+) → pmet_r_2131 in the mitochondrion. isocitrate dehydrogenase (arm), encoded by W0TEG4_KLUMD or W0TBI1_KLUMD.
- 4.7646e-06 prot_W0TEG4 [cytoplasm] + pmet_r_2131 [mitochondrion] → 2-oxoglutarate [mitochondrion] + CO2 [mitochondrion] + NADPH [mitochondrion]. isocitrate dehydrogenase (No1), encoded by W0TEG4_KLUMD.
- 4.7646e-06 prot_W0TBI1 [cytoplasm] + pmet_r_2131 [mitochondrion] → 2-oxoglutarate [mitochondrion] + CO2 [mitochondrion] + NADPH [mitochondrion]. isocitrate dehydrogenase (No2), encoded by W0TBI1_KLUMD.
- CoA + H+ + N-acetyl-L-glutamate → pmet_r_0761_REV in the mitochondrion. N-acteylglutamate synthase (reversible) (arm), encoded by W0T778_KLUMD or W0TCW7_KLUMD.
- 1.1273e-06 prot_W0T778 [cytoplasm] + pmet_r_0761_REV [mitochondrion] → acetyl-CoA [mitochondrion] + L-glutamate [mitochondrion]. N-acteylglutamate synthase (reversible) (No1), encoded by W0T778_KLUMD.
- acetyl-CoA + H2O + oxaloacetate → citrate + CoA + H+ in the mitochondrion. citrate synthase (EC 2.3.3.1), encoded by W0T673_KLUMD or W0TFA8_KLUMD.
- citrate → pmet_r_0302 in the mitochondrion. citrate to cis-aconitate(3-) (arm), encoded by W0T7K6_KLUMD or W0T2Z0_KLUMD.
- 1.382e-10 prot_W0T7K6 [cytoplasm] + pmet_r_0302 [mitochondrion] → cis-aconitate [mitochondrion] + H2O [mitochondrion]. citrate to cis-aconitate(3-) (No1), encoded by W0T7K6_KLUMD.
- cis-aconitate + H2O → pmet_r_0280 in the mitochondrion. cis-aconitate(3-) to isocitrate (arm), encoded by W0T7K6_KLUMD or W0T2Z0_KLUMD.
- pmet_r_0280 [mitochondrion] + 1.382e-10 prot_W0T7K6 [cytoplasm] → isocitrate [mitochondrion]. cis-aconitate(3-) to isocitrate (No1), encoded by W0T7K6_KLUMD.
- isocitrate + NAD → 2-oxoglutarate + CO2 + NADH in the mitochondrion. isocitrate dehydrogenase (NAD+) (EC 1.1.1.41), encoded by W0TGG7_KLUMD and W0T7K3_KLUMD.
- isocitrate → pmet_r_0280_REV in the mitochondrion. cis-aconitate(3-) to isocitrate (reversible) (arm), encoded by W0T7K6_KLUMD or W0T2Z0_KLUMD.
- 1.382e-10 prot_W0T7K6 [cytoplasm] + pmet_r_0280_REV [mitochondrion] → cis-aconitate [mitochondrion] + H2O [mitochondrion]. cis-aconitate(3-) to isocitrate (reversible) (No1), encoded by W0T7K6_KLUMD.
- cis-aconitate + H2O → pmet_r_0302_REV in the mitochondrion. citrate to cis-aconitate(3-) (reversible) (arm), encoded by W0T7K6_KLUMD or W0T2Z0_KLUMD.
- 1.382e-10 prot_W0T7K6 [cytoplasm] + pmet_r_0302_REV [mitochondrion] → citrate [mitochondrion]. citrate to cis-aconitate(3-) (reversible) (No1), encoded by W0T7K6_KLUMD.
- 1.382e-10 prot_W0T2Z0 [cytoplasm] + pmet_r_0302_REV [mitochondrion] → citrate [mitochondrion]. citrate to cis-aconitate(3-) (reversible) (No2), encoded by W0T2Z0_KLUMD.
- 1.382e-10 prot_W0T2Z0 [cytoplasm] + pmet_r_0280_REV [mitochondrion] → cis-aconitate [mitochondrion] + H2O [mitochondrion]. cis-aconitate(3-) to isocitrate (reversible) (No2), encoded by W0T2Z0_KLUMD.
- pmet_r_0280 [mitochondrion] + 1.382e-10 prot_W0T2Z0 [cytoplasm] → isocitrate [mitochondrion]. cis-aconitate(3-) to isocitrate (No2), encoded by W0T2Z0_KLUMD.
- 1.382e-10 prot_W0T2Z0 [cytoplasm] + pmet_r_0302 [mitochondrion] → cis-aconitate [mitochondrion] + H2O [mitochondrion]. citrate to cis-aconitate(3-) (No2), encoded by W0T2Z0_KLUMD.
- L-glutamate [mitochondrion] + N(2)-acetyl-L-ornithine [mitochondrion] + 1.1273e-06 prot_W0TCW7 [cytoplasm] → N-acetyl-L-glutamate [mitochondrion] + ornithine [mitochondrion]. ornithine transacetylase (No1), encoded by W0TCW7_KLUMD.
- 1.1273e-06 prot_W0TCW7 [cytoplasm] + pmet_r_0761_REV [mitochondrion] → acetyl-CoA [mitochondrion] + L-glutamate [mitochondrion]. N-acteylglutamate synthase (reversible) (No2), encoded by W0TCW7_KLUMD.
- pmet_r_0761 [mitochondrion] + 1.1273e-06 prot_W0TCW7 [cytoplasm] → CoA [mitochondrion] + H+ [mitochondrion] + N-acetyl-L-glutamate [mitochondrion]. N-acteylglutamate synthase (No2), encoded by W0TCW7_KLUMD.
- 2-oxobutanoate + H+ + pyruvate → pmet_r_0016 in the mitochondrion. 2-aceto-2-hydroxybutanoate synthase (arm), encoded by (W0T8S2_KLUMD and W0T7M0_KLUMD) or W0T7M0_KLUMD.
- pmet_r_0016 [mitochondrion] + 1.7253e-05 prot_W0T7M0 [cytoplasm] + 1.7253e-05 prot_W0T8S2 [cytoplasm] → (S)-2-acetyl-2-hydroxybutanoate [mitochondrion] + CO2 [mitochondrion]. 2-aceto-2-hydroxybutanoate synthase (No1), encoded by W0T8S2_KLUMD and W0T7M0_KLUMD.
- (S)-2-acetyl-2-hydroxybutanoate [mitochondrion] + H+ [mitochondrion] + NADPH [mitochondrion] + 0.00039683 prot_W0TAV6 [cytoplasm] → (2R,3R)-2,3-dihydroxy-3-methylpentanoate [mitochondrion] + NADP(+) [mitochondrion]. ketol-acid reductoisomerase (2-aceto-2-hydroxybutanoate) (No1), encoded by W0TAV6_KLUMD.
- (2R,3R)-2,3-dihydroxy-3-methylpentanoate → (S)-3-methyl-2-oxopentanoate + H2O in the mitochondrion. dihydroxy-acid dehydratase (2,3-dihydroxy-3-methylpentanoate) (EC 4.2.1.9), encoded by W0TB52_KLUMD.
- pmet_r_0016 [mitochondrion] + 1.7253e-05 prot_W0T7M0 [cytoplasm] → (S)-2-acetyl-2-hydroxybutanoate [mitochondrion] + CO2 [mitochondrion]. 2-aceto-2-hydroxybutanoate synthase (No2), encoded by W0T7M0_KLUMD.
- H+ + 2 pyruvate → pmet_r_0097 in the mitochondrion. acetolactate synthase (arm), encoded by (W0T8S2_KLUMD and W0T7M0_KLUMD) or W0T7M0_KLUMD.
- 3.4507e-05 prot_W0T7M0 [cytoplasm] + 3.4507e-05 prot_W0T8S2 [cytoplasm] + pmet_r_0097 [mitochondrion] → 2-acetyllactic acid [mitochondrion] + CO2 [mitochondrion]. acetolactate synthase (No1), encoded by W0T8S2_KLUMD and W0T7M0_KLUMD.
- 2-acetyllactic acid [mitochondrion] + H+ [mitochondrion] + NADPH [mitochondrion] + 0.00039683 prot_W0TAV6 [cytoplasm] → (R)-2,3-dihydroxy-3-methylbutanoate [mitochondrion] + NADP(+) [mitochondrion]. acetohydroxy acid isomeroreductase (No1), encoded by W0TAV6_KLUMD.
- (R)-2,3-dihydroxy-3-methylbutanoate → 3-methyl-2-oxobutanoate + H2O in the mitochondrion. dihydroxy-acid dehydratase (2,3-dihydroxy-3-methylbutanoate) (EC 4.2.1.9), encoded by W0TB52_KLUMD.
- 3.4507e-05 prot_W0T7M0 [cytoplasm] + pmet_r_0097 [mitochondrion] → 2-acetyllactic acid [mitochondrion] + CO2 [mitochondrion]. acetolactate synthase (No2), encoded by W0T7M0_KLUMD.
- isocitrate + NADP(+) → pmet_r_0661 in the peroxisome. isocitrate dehydrogenase (NADP+), peroxisomal (arm), encoded by W0TEG4_KLUMD or W0TBI1_KLUMD.
- 4.7646e-06 prot_W0TEG4 [cytoplasm] + pmet_r_0661 [peroxisome] → 2-oxoglutarate [peroxisome] + CO2 [peroxisome] + NADPH [peroxisome]. isocitrate dehydrogenase (NADP+), peroxisomal (No1), encoded by W0TEG4_KLUMD.
- 2-oxoglutarate + L-aspartate → L-glutamate + oxaloacetate in the peroxisome. aspartate transaminase (EC 2.6.1.1), encoded by W0T8Z5_KLUMD.
- 3-(4-hydroxyphenyl)pyruvate + L-glutamate → 2-oxoglutarate + L-tyrosine in the peroxisome. tyrosine transaminase (EC 2.6.1.1), encoded by W0T8Z5_KLUMD.
- 2-oxoglutarate + erythro-4-hydroxy-L-glutamic acid → 4-hydroxy-2-oxoglutarate + L-glutamate in the peroxisome. L-erythro-4-hydroxyglutamate:2-oxoglutarate aminotransferase (EC 2.6.1.1), encoded by W0T8Z5_KLUMD.
- L-glutamate + oxaloacetate → 2-oxoglutarate + L-aspartate in the peroxisome. aspartate transaminase (reversible) (EC 2.6.1.1), encoded by W0T8Z5_KLUMD.
- acetyl-CoA + H2O + oxaloacetate → citrate + CoA + H+ in the peroxisome. citrate synthase, peroxisomal (EC 2.3.3.16), encoded by W0T673_KLUMD.
- 4.7646e-06 prot_W0TBI1 [cytoplasm] + pmet_r_0661 [peroxisome] → 2-oxoglutarate [peroxisome] + CO2 [peroxisome] + NADPH [peroxisome]. isocitrate dehydrogenase (NADP+), peroxisomal (No2), encoded by W0TBI1_KLUMD.
- 2-oxoadipic acid + L-glutamate → 2-oxoglutarate + L-2-aminoadipate in the cytoplasm. 2-aminoadipate transaminase (EC 2.6.1.39, 2.6.1.57, 2.6.1.7), encoded by W0T9X1_KLUMD or W0T517_KLUMD or W0TD28_KLUMD.
- 2-oxoglutarate + erythro-4-hydroxy-L-glutamic acid → 4-hydroxy-2-oxoglutarate + L-glutamate in the cytoplasm. L-erythro-4-hydroxyglutamate:2-oxoglutarate aminotransferase (EC 2.6.1.1), encoded by W0T8Z5_KLUMD.
- 3-(4-hydroxyphenyl)pyruvate + L-glutamate → 2-oxoglutarate + L-tyrosine in the cytoplasm. tyrosine transaminase (EC 2.6.1.39, 2.6.1.57), encoded by W0T517_KLUMD.
- 2-oxoglutarate + L-phenylalanine → keto-phenylpyruvate + L-glutamate in the cytoplasm. phenylalanine transaminase (EC 2.6.1.39, 2.6.1.57), encoded by W0T517_KLUMD.
- keto-phenylpyruvate + L-glutamate → 2-oxoglutarate + L-phenylalanine in the cytoplasm. phenylalanine transaminase (reversible) (EC 2.6.1.39, 2.6.1.57), encoded by W0T517_KLUMD.
- 2-oxoglutarate + L-tryptophan → indole-3-pyruvate + L-glutamate in the cytoplasm. tryptophan transaminase (EC 2.6.1.39, 2.6.1.57), encoded by W0T517_KLUMD.
- L-glutamate + oxaloacetate → pmet_r_0216_REV in the cytoplasm. aspartate transaminase (reversible) (arm), encoded by W0T8Z5_KLUMD or W0T718_KLUMD.
- 4.8393e-07 prot_W0T8Z5 + pmet_r_0216_REV → 2-oxoglutarate + L-aspartate in the cytoplasm. aspartate transaminase (reversible) (No1), encoded by W0T8Z5_KLUMD.
- 2-oxoglutarate + L-2-aminoadipate → 2-oxoadipic acid + L-glutamate in the cytoplasm. 2-aminoadipate transaminase (reversible) (EC 2.6.1.39, 2.6.1.57, 2.6.1.7), encoded by W0T9X1_KLUMD or W0T517_KLUMD or W0TD28_KLUMD.
- (S)-3-methyl-2-oxopentanoate + L-glutamate + 2.584e-07 prot_W0T5N8 → 2-oxoglutarate + L-isoleucine in the cytoplasm. isoleucine transaminase (reversible) (No1), encoded by W0T5N8_KLUMD.
- 2-oxoglutarate + L-tyrosine → 3-(4-hydroxyphenyl)pyruvate + L-glutamate in the cytoplasm. tyrosine transaminase (reversible) (EC 2.6.1.39, 2.6.1.57), encoded by W0T517_KLUMD.
- 4-methyl-2-oxopentanoate + L-glutamate + 2.584e-07 prot_W0T5N8 → 2-oxoglutarate + L-leucine in the cytoplasm. leucine transaminase (reversible) (No1), encoded by W0T5N8_KLUMD.
- 2-oxoglutarate + L-aspartate → pmet_r_0216 in the cytoplasm. aspartate transaminase (arm), encoded by W0T8Z5_KLUMD or W0T718_KLUMD.
- pmet_r_0216 + 8.6266e-07 prot_W0T8Z5 → L-glutamate + oxaloacetate in the cytoplasm. aspartate transaminase (No1), encoded by W0T8Z5_KLUMD.
- 3-methyl-2-oxobutanoate + L-glutamate + 2.584e-07 prot_W0T5N8 → 2-oxoglutarate + L-valine in the cytoplasm. valine transaminase (reversible) (No1), encoded by W0T5N8_KLUMD.
- 2-oxoglutarate + L-isoleucine + 2.584e-07 prot_W0T5N8 → (S)-3-methyl-2-oxopentanoate + L-glutamate in the cytoplasm. isoleucine transaminase (No1), encoded by W0T5N8_KLUMD.
- 2-oxoglutarate + L-leucine + 3.0933e-07 prot_W0T5N8 → 4-methyl-2-oxopentanoate + L-glutamate in the cytoplasm. leucine transaminase (No1), encoded by W0T5N8_KLUMD.
- 2-oxoglutarate + L-valine + 2.2474e-07 prot_W0T5N8 → 3-methyl-2-oxobutanoate + L-glutamate in the cytoplasm. valine transaminase (No1), encoded by W0T5N8_KLUMD.
- 3-methyl-2-oxobutanoate + acetyl-CoA + H2O → 2-isopropylmalate + CoA + H+ in the cytoplasm. 2-isopropylmalate synthase (EC 2.3.3.13), encoded by W0TD08_KLUMD or W0TE03_KLUMD.
- 2-isopropylmalate + 2.9965e-05 prot_W0TCR6 → 2-isopropylmaleic acid + H2O in the cytoplasm. 2-isopropylmalate hydratase (reversible) (No1), encoded by W0TCR6_KLUMD.
- 2-isopropylmaleic acid + H2O + 2.9965e-05 prot_W0TCR6 → 2-isopropylmalate in the cytoplasm. 2-isopropylmalate hydratase (No1), encoded by W0TCR6_KLUMD.
- 2-isopropylmaleic acid + H2O + 2.9965e-05 prot_W0TCR6 → (2R,3S)-3-isopropylmalate in the cytoplasm. 3-isopropylmalate dehydratase (reversible) (No1), encoded by W0TCR6_KLUMD.
- (2R,3S)-3-isopropylmalate + 2.9965e-05 prot_W0TCR6 → 2-isopropylmaleic acid + H2O in the cytoplasm. 3-isopropylmalate dehydratase (No1), encoded by W0TCR6_KLUMD.
- (2R,3S)-3-isopropylmalate + NAD + 3.0694e-05 prot_W0T818 → (2S)-2-isopropyl-3-oxosuccinate + H+ + NADH in the cytoplasm. 3-isopropylmalate dehydrogenase (No1), encoded by W0T818_KLUMD.
- (2S)-2-isopropyl-3-oxosuccinate + H+ + 2.2474e-07 prot_W0T5N8 → 4-methyl-2-oxopentanoate + CO2 in the cytoplasm. 2-oxo-4-methyl-3-carboxypentanoate decarboxylation (No1), encoded by W0T5N8_KLUMD.
- pmet_r_0216 + 8.6266e-07 prot_W0T718 → L-glutamate + oxaloacetate in the cytoplasm. aspartate transaminase (No2), encoded by W0T718_KLUMD.
- ATP + L-aspartate + 1.2237e-06 prot_W0TC56 → 4-phospho-L-aspartate + ADP in the cytoplasm. aspartate kinase (No1), encoded by W0TC56_KLUMD.
- 4-phospho-L-aspartate + H+ + NADPH → L-aspartate 4-semialdehyde + NADP(+) + phosphate in the cytoplasm. aspartate-semialdehyde dehydrogenase (EC 1.2.1.11), encoded by W0TBX9_KLUMD.
- isocitrate + NADP(+) → pmet_r_0659 in the cytoplasm. isocitrate dehydrogenase (NADP) (arm), encoded by W0TEG4_KLUMD or W0TBI1_KLUMD.
- pmet_r_0659 + 4.7646e-06 prot_W0TEG4 → 2-oxoglutarate + CO2 + NADPH in the cytoplasm. isocitrate dehydrogenase (NADP) (No1), encoded by W0TEG4_KLUMD.
- pmet_r_0659 + 4.7646e-06 prot_W0TBI1 → 2-oxoglutarate + CO2 + NADPH in the cytoplasm. isocitrate dehydrogenase (NADP) (No2), encoded by W0TBI1_KLUMD.
- 4.8393e-07 prot_W0T718 + pmet_r_0216_REV → 2-oxoglutarate + L-aspartate in the cytoplasm. aspartate transaminase (reversible) (No2), encoded by W0T718_KLUMD.
- citrate → pmet_r_0303 in the cytoplasm. citrate to cis-aconitate(3-), cytoplasmic (arm), encoded by W0T7K6_KLUMD or W0T2Z0_KLUMD.
- 1.382e-10 prot_W0T7K6 + pmet_r_0303 → cis-aconitate + H2O in the cytoplasm. citrate to cis-aconitate(3-), cytoplasmic (No1), encoded by W0T7K6_KLUMD.
- cis-aconitate + H2O → pmet_r_2305 in the cytoplasm. cis-aconitate(3-) to isocitrate (arm), encoded by W0T7K6_KLUMD or W0T2Z0_KLUMD.
- 1.382e-10 prot_W0T7K6 + pmet_r_2305 → isocitrate in the cytoplasm. cis-aconitate(3-) to isocitrate (No1), encoded by W0T7K6_KLUMD.
- isocitrate → pmet_r_2305_REV in the cytoplasm. cis-aconitate(3-) to isocitrate (reversible) (arm), encoded by W0T7K6_KLUMD or W0T2Z0_KLUMD.
- 1.382e-10 prot_W0T7K6 + pmet_r_2305_REV → cis-aconitate + H2O in the cytoplasm. cis-aconitate(3-) to isocitrate (reversible) (No1), encoded by W0T7K6_KLUMD.
- cis-aconitate + H2O → pmet_r_0303_REV in the cytoplasm. citrate to cis-aconitate(3-), cytoplasmic (reversible) (arm), encoded by W0T7K6_KLUMD or W0T2Z0_KLUMD.
- 1.382e-10 prot_W0T7K6 + pmet_r_0303_REV → citrate in the cytoplasm. citrate to cis-aconitate(3-), cytoplasmic (reversible) (No1), encoded by W0T7K6_KLUMD.
- 1.382e-10 prot_W0T2Z0 + pmet_r_0303_REV → citrate in the cytoplasm. citrate to cis-aconitate(3-), cytoplasmic (reversible) (No2), encoded by W0T2Z0_KLUMD.
- 1.382e-10 prot_W0T2Z0 + pmet_r_2305_REV → cis-aconitate + H2O in the cytoplasm. cis-aconitate(3-) to isocitrate (reversible) (No2), encoded by W0T2Z0_KLUMD.
- 1.382e-10 prot_W0T2Z0 + pmet_r_2305 → isocitrate in the cytoplasm. cis-aconitate(3-) to isocitrate (No2), encoded by W0T2Z0_KLUMD.
- 1.382e-10 prot_W0T2Z0 + pmet_r_0303 → cis-aconitate + H2O in the cytoplasm. citrate to cis-aconitate(3-), cytoplasmic (No2), encoded by W0T2Z0_KLUMD.

Genes: W0T9X1_KLUMD, W0T517_KLUMD, W0TD28_KLUMD, W0TD08_KLUMD, W0TE03_KLUMD, W0TFA8_KLUMD, W0TG27_KLUMD, W0TIQ0_KLUMD, W0T8Z5_KLUMD, W0TBX9_KLUMD, W0T673_KLUMD, W0TB52_KLUMD, W0TI30_KLUMD, W0TI04_KLUMD, W0TGG7_KLUMD, W0T7K3_KLUMD, W0TAU8_KLUMD, W0T8S2_KLUMD, W0T7M0_KLUMD, W0TCR6_KLUMD, W0T899_KLUMD, W0T5N8_KLUMD, W0T818_KLUMD, W0TAV6_KLUMD, W0TC56_KLUMD, W0T718_KLUMD, W0T7K6_KLUMD, W0T2Z0_KLUMD, W0TEG4_KLUMD, W0TBI1_KLUMD, W0T778_KLUMD, W0TCW7_KLUMD